One subsystem of EMBL GEMs Lactobacillus koreensis 26 25, a genome-scale metabolic model of Lactobacillus koreensis 26 25: 5 reactions and 2 genes.
The model file names no subsystems; reactions are grouped by the subsystem or pathway that their identifiers have in BiGG, VMH, KEGG or MetaCyc, so a group may be only a fragment of its pathway.

- NAD+ + R Acetoin => H+ + NADH + Diacetyl in the cytosol. Acetoin dehydrogenase (EC 1.1.1.303), encoded by WP_048734195.1.
- NADP+ + R Acetoin => H+ + NADPH + Diacetyl in the cytosol. Acetoin dehydrogenase, encoded by WP_048734195.1.
- ATP + Butyrate (n-C4:0) => ADP + Butanoyl phosphate in the cytosol. Butyrate kinase (EC 2.7.2.7), no gene assigned.
- Butanoyl-CoA + Phosphate <=> CoA + Butanoyl phosphate in the cytosol. Phosphate butyryltransferase (EC 2.3.1.19), encoded by WP_048732328.1.
- CO2 + H2O <=> H+ + Bicarbonate in the cytosol. HCO3 equilibration reaction (EC 4.2.1.1), spontaneous (no gene).

Subsystem: Butanoate metabolism